Organism: Nyssa sinensis. Proteins placed by automatic annotation (unreviewed entries).

Sub-pathway: 2-dehydro-3-deoxy-D-gluconate from pectin
Step 1 of 5: pectinesterase (EC 3.1.1.11). Genes: F0562_017958 (A0A5J4ZA13), F0562_018914 (A0A5J4ZA69), F0562_018915 (A0A5J4ZCI2), F0562_018913 (A0A5J4ZCL9), F0562_019098 (A0A5J4ZDC1), F0562_016884 (A0A5J4ZDP9), F0562_019097 (A0A5J4ZEI3), F0562_019096 (A0A5J4ZFC2), F0562_017598 (A0A5J4ZFH8), F0562_016140 (A0A5J4ZLX6), F0562_016142 (A0A5J4ZM02), F0562_016141 (A0A5J4ZN75), F0562_012059 (A0A5J4ZTH1), F0562_014753 (A0A5J4ZTK5), F0562_012898 (A0A5J4ZTY8), F0562_009608 (A0A5J4ZWN3), F0562_010142 (A0A5J5A086), F0562_009794 (A0A5J5A1S6), F0562_009984 (A0A5J5A2A7), F0562_010639 (A0A5J5A4K3), F0562_035198 (A0A5J5AAD8), F0562_008723 (A0A5J5AAJ6), F0562_034856 (A0A5J5AAU2), F0562_035584 (A0A5J5AAW8), F0562_034857 (A0A5J5ABI9), F0562_034923 (A0A5J5ABY7), F0562_034576 (A0A5J5ACX2), F0562_005104 (A0A5J5AH50), F0562_033485 (A0A5J5AHV3), F0562_005759 (A0A5J5AK83), F0562_032644 (A0A5J5APE8), F0562_031452 (A0A5J5AS66), F0562_006907 (A0A5J5ASD2), F0562_031366 (A0A5J5ATY7), F0562_031365 (A0A5J5AU14), F0562_031436 (A0A5J5AU56), F0562_029833 (A0A5J5AUB5), F0562_031451 (A0A5J5AUH9), F0562_029835 (A0A5J5AUX2), F0562_031453 (A0A5J5AVP6), F0562_031364 (A0A5J5AWH8), F0562_029834 (A0A5J5AWJ1), F0562_030965 (A0A5J5AXB9), F0562_029836 (A0A5J5AY66), F0562_029277 (A0A5J5B260), F0562_029288 (A0A5J5B2M4), F0562_026497 (A0A5J5B971), F0562_026426 (A0A5J5BAR0), F0562_026428 (A0A5J5BBE2), F0562_026729 (A0A5J5BE81), F0562_022725 (A0A5J5BEI2), F0562_022726 (A0A5J5BFQ3), F0562_021496 (A0A5J5BJN5), F0562_021429 (A0A5J5BKC6), F0562_021428 (A0A5J5BMS7), F0562_022430 (A0A5J5BNQ5), F0562_019912 (A0A5J5BQN6), F0562_019913 (A0A5J5BQQ7), F0562_020566 (A0A5J5BS91), F0562_019914 (A0A5J5BTS7), F0562_020045 (A0A5J5BVF3), F0562_000707 (A0A5J5C0V8), F0562_000646 (A0A5J5C4Z8), F0562_000826 (A0A5J5C5G5)
  [(1->4)-alpha-D-galacturonosyl methyl ester](n) + n H2O = [(1->4)-alpha-D-galacturonosyl](n) + n methanol + n H(+) [RHEA:22380]

Not placed at a step:
Other members. Genes: F0562_018857 (A0A5J4ZCR4), F0562_017013 (A0A5J4ZGL8), F0562_017878 (A0A5J4ZJ10), F0562_014381 (A0A5J4ZNA3), F0562_016529 (A0A5J4ZNA5), F0562_009970 (A0A5J5A2J0), F0562_035170 (A0A5J5AFF5), F0562_005029 (A0A5J5AIA8), F0562_004867 (A0A5J5AJ09), F0562_005030 (A0A5J5AMK9), F0562_032870 (A0A5J5APT9), F0562_033222 (A0A5J5AQ45), F0562_031970 (A0A5J5AU92), F0562_025938 (A0A5J5BA28), F0562_024345 (A0A5J5BDU0), F0562_024933 (A0A5J5BDY8), F0562_026093 (A0A5J5BE21), F0562_023341 (A0A5J5BHI0), F0562_021044 (A0A5J5BQJ2), F0562_000255 (A0A5J5BZP4), F0562_000001 (A0A5J5C317), F0562_002339 (A0A5J5C5I7)

Pathway: pectin degradation (glycan metabolism) in Nyssa sinensis.
